One subsystem of EMBL GEMs Nitrincola nitratireducens AK23, a genome-scale metabolic model of Nitrincola nitratireducens AK23: 4 reactions and 3 genes.
The model file names no subsystems; reactions are grouped by the subsystem or pathway that their identifiers have in BiGG, VMH, KEGG or MetaCyc, so a group may be only a fragment of its pathway.

- Allantoin + H2O → Allantoate + H+ in the cytosol. Allantoinase (EC 3.5.2.5), no gene assigned.
- CO2 + 5,10-Methylenetetrahydrofolate + NADH + Ammonium → Glycine + NAD+ + 5,6,7,8-Tetrahydrofolate in the cytosol. GLYCL 2 (EC 2.1.2.10), encoded by WP_036506787.1 or WP_036511896.1.
- 4 H+ [cytosol] + Nitrate [cytosol] + 2 Ferrocytochrome C [cytosol] → H2O [cytosol] + Nitrite [cytosol] + 2 H+ [periplasm] + 2 Ferricytochrome c [cytosol]. Nitrate reductase (Cytochrome c) periplasmic, no gene assigned.
- 2 H+ + H2O + (-)-Ureidoglycolate → CO2 + Glyoxylate + 2 Ammonium in the cytosol. Ureidoglycolate hydrolase (EC 3.5.3.19), encoded by WP_036507845.1.

Genes: WP_036506787.1, WP_036511896.1, WP_036507845.1

Subsystem: Nitrogen metabolism